Organism: Pogonomyrmex barbatus. Proteins placed by automatic annotation (unreviewed entries).

Member: sulfate adenylyltransferase (EC 2.7.7.4). Genes: LOC105433266 (A0A6I9X2H5), LOC105434132 (A0A6I9X5L4)
  sulfate + ATP + H(+) = adenosine 5'-phosphosulfate + diphosphate [RHEA:18133]

Pathway: sulfate assimilation (sulfur metabolism) in Pogonomyrmex barbatus.
